7-cyano-7-deazaguanine biosynthesis in Kerstersia gyiorum

Class: Purine metabolism. Proteins placed by automatic annotation (unreviewed entries).

Member: 7-cyano-7-deazaguanine synthase (EC 6.3.4.20). Genes: queC (AAV32_13765, A0A171KQ74)
  7-carboxy-7-carbaguanine + NH4(+) + 2 ATP = 7-cyano-7-carbaguanine + 2 AMP + 2 diphosphate + 2 H(+) [RHEA:27982]
